Pseudomonas fluorescens SBW25: enzymatic reactions outside pathways, EC 2.2

Source: PFLU216595Cyc

Reactions:
- methylglyoxal + β-D-fructose 1,6-bisphosphate <=> D-glyceraldehyde 3-phosphate + 6-deoxy-5-ketofructose 1-phosphate (EC 2.2.1.11; RXN-10053)
   enzyme: fructose-1,6-bisphosphate aldolase, encoded by PFLU_RS28070
- H+ + isochorismate + 2-oxoglutarate <=> 2-succinyl-5-enolpyruvoyl-6-hydroxy-3-cyclohexene-1-carboxylate + CO2 (EC 2.2.1.9; 2.5.1.64-RXN)
   enzyme: 2-succinyl-6-hydroxy-2, 4-cyclohexadiene-1-carboxylate synthase, encoded by PFLU_RS09135
